# Carbohydrate metabolism > starch metabolism > degradation > sugar translocation

Organism: Malus domestica
Source: MapMan bin assignment (PLAZA 5.0)

Carbohydrate metabolism > starch metabolism > degradation > sugar translocation > maltose transporter (MEX) (2):
- MD01G1240200
- MD07G1311300

Carbohydrate metabolism > starch metabolism > degradation > sugar translocation > glucose transporter (GlcT) (2):
MD09G1254500, MD17G1246900

Identifier: 3.2.3.4
Parent bin: Carbohydrate metabolism > starch metabolism > degradation
Child terms with annotated genes: Carbohydrate metabolism > starch metabolism > degradation > sugar translocation > maltose transporter (MEX) (2); Carbohydrate metabolism > starch metabolism > degradation > sugar translocation > glucose transporter (GlcT) (2)
